Organism: Aquilegia oxysepala
Source: MapMan bin assignment (PLAZA 5.0)

Genes assigned to this bin (1):
- Aqoxy2G03817

MapMan bin: Cell cycle organisation > DNA replication > elongation > DNA polymerase epsilon complex > non-catalytic component Dpb2
Identifier: 13.2.3.3.2
Parent bin: Cell cycle organisation > DNA replication > elongation > DNA polymerase epsilon complex
